A KEGG organism pathway
Organism: Acinetobacter piscicola (Prokaryotes > Bacteria > other Gammaproteobacteria > Acinetobacter)
The steps and any description are KEGG's general ones. This genome's genes are matched to them by orthology.
Only part of this genome's gene assignments is listed here.

[Reactions]
* sn-Glycerol 3-phosphate => 1-Acyl-sn-glycerol 3-phosphate. sn-Glycerol 3-phosphate + Acyl-CoA <=> 1-Acyl-sn-glycerol 3-phosphate + CoA (R00851, EC 2.3.1.15). Catalysed by glycerol-3-phosphate O-acyltransferase: plsB (ACDW34_02470), plsB (ACDW34_08110).
* Glycerol => sn-Glycerol 3-phosphate. ATP + Glycerol <=> ADP + sn-Glycerol 3-phosphate (R00847, EC 2.7.1.30). Catalysed by glycerol kinase: glpK (ACDW34_13800).

This pathway is Glycerolipid metabolism - Acinetobacter piscicola.
KEGG pathway apis00561
Class: Metabolism > Lipid metabolism
